L-tryptophan biosynthesis in Mycolicibacterium arabiense

Class: Amino-acid biosynthesis. Proteins placed by automatic annotation (unreviewed entries).

Sub-pathway: L-tryptophan from chorismate
Step 1 of 5: anthranilate synthase (EC 4.1.3.27). Genes: trpE (MARA_12510, A0A7I7RT90)
  chorismate + L-glutamine = anthranilate + pyruvate + L-glutamate + H(+) [RHEA:21732]
Step 2 of 5: anthranilate phosphoribosyltransferase (EC 2.4.2.18). Genes: trpD (MARA_05080, A0A7I7RS75)
  N-(5-phospho-beta-D-ribosyl)anthranilate + diphosphate = 5-phospho-alpha-D-ribose 1-diphosphate + anthranilate [RHEA:11768]
Step 3 of 5: phosphoribosylanthranilate isomerase (EC 5.3.1.24); 1-(5-phosphoribosyl)-5-[(5-phosphoribosylamino)methylideneamino]imidazole-4-carboxamide isomerase (EC 5.3.1.16). Genes: priA_1 (MARA_12580, A0A7I7RU98)
  N-(5-phospho-beta-D-ribosyl)anthranilate = 1-(2-carboxyphenylamino)-1-deoxy-D-ribulose 5-phosphate [RHEA:21540]
  1-(5-phospho-beta-D-ribosyl)-5-[(5-phospho-beta-D-ribosylamino)methylideneamino]imidazole-4-carboxamide = 5-[(5-phospho-1-deoxy-D-ribulos-1-ylimino)methylamino]-1-(5-phospho-beta-D-ribosyl)imidazole-4-carboxamide [RHEA:15469]
Step 4 of 5: indole-3-glycerol-phosphate synthase (EC 4.1.1.48). Genes: trpC (MARA_12490, A0A7I7RUB5)
  1-(2-carboxyphenylamino)-1-deoxy-D-ribulose 5-phosphate + H(+) = (1S,2R)-1-C-(indol-3-yl)glycerol 3-phosphate + CO2 + H2O [RHEA:23476]
Step 5 of 5: tryptophan synthase (EC 4.2.1.20). Genes: trpB (MARA_12480, A0A7I7RU89), trpA (MARA_12470, A0A7I7RUY7)
  (1S,2R)-1-C-(indol-3-yl)glycerol 3-phosphate + L-serine = D-glyceraldehyde 3-phosphate + L-tryptophan + H2O [RHEA:10532]
